Benzoate degradation in unclassified Oscillibacter (metagenomic species pangenome msp_1312)
Subsystem of Gut microbiome atlas model msp_1312, a genome-scale metabolic model of unclassified Oscillibacter (metagenomic species pangenome msp_1312). It holds 3 reactions.
The model file names no subsystems; reactions are grouped by the subsystem or pathway that their identifiers have in BiGG, VMH, KEGG or MetaCyc, so a group may be only a fragment of its pathway.

1. (S)-3-Hydroxybutanoyl-CoA:NADP+ oxidoreductase (rxn01452), EC 1.1.1.157
   NADPH + H+ + Acetoacetyl-CoA -> NADP + (S)-3-Hydroxybutyryl-CoA  (cytosol)

2. 4-Carboxymuconolactone carboxy-lyase (rxn02483), EC 4.1.1.44
   H+ + 4-Carboxymuconolactone <-> CO2 + 3-oxoadipate-enol-lactone  (cytosol)

3. rxn03864, EC 1.1.1.-
   NADH + H+ + 2-Oxocyclohexane-1-carbonyl-CoA -> NAD + 2-Hydroxycyclohexane-1-carboxyl-CoA  (cytosol)